Isopentenyl diphosphate biosynthesis via DXP pathway in Microbacterium rhizomatis

Class: Isoprenoid biosynthesis. Proteins placed by automatic annotation (unreviewed entries).

Sub-pathway: isopentenyl diphosphate from 1-deoxy-D-xylulose 5-phosphate
Step 1 of 6: 1-deoxy-D-xylulose-5-phosphate reductoisomerase (EC 1.1.1.267). Genes: dxr (F6B43_05695, A0A5J5J4V0)
  2-C-methyl-D-erythritol 4-phosphate + NADP(+) = 1-deoxy-D-xylulose 5-phosphate + NADPH + H(+) [RHEA:13717]
Step 3 of 6: 4-(cytidine 5'-diphospho)-2-C-methyl-D-erythritol kinase (EC 2.7.1.148). Genes: ispE (F6B43_17855, A0A5J5IX20)
  4-CDP-2-C-methyl-D-erythritol + ATP = 4-CDP-2-C-methyl-D-erythritol 2-phosphate + ADP + H(+) [RHEA:18437]
Step 4 of 6: 2-C-methyl-D-erythritol 2,4-cyclodiphosphate synthase (EC 4.6.1.12); 2-C-methyl-D-erythritol 4-phosphate cytidylyltransferase (EC 2.7.7.60). Genes: ispDF (F6B43_08665, A0A5J5IYY1)
  4-CDP-2-C-methyl-D-erythritol 2-phosphate = 2-C-methyl-D-erythritol 2,4-cyclic diphosphate + CMP [RHEA:23864]
  2-C-methyl-D-erythritol 4-phosphate + CTP + H(+) = 4-CDP-2-C-methyl-D-erythritol + diphosphate [RHEA:13429]
Step 5 of 6: (E)-4-hydroxy-3-methylbut-2-enyl-diphosphate synthase (flavodoxin) (EC 1.17.7.3). Genes: ispG (F6B43_05665, A0A5J5J9H3)
  (2E)-4-hydroxy-3-methylbut-2-enyl diphosphate + oxidized [flavodoxin] + H2O + 2 H(+) = 2-C-methyl-D-erythritol 2,4-cyclic diphosphate + reduced [flavodoxin] [RHEA:43604]
Step 6 of 6: 4-hydroxy-3-methylbut-2-enyl diphosphate reductase (EC 1.17.7.4). Genes: ispH (F6B43_00050, A0A5J5J6A8)
  dimethylallyl diphosphate + 2 oxidized [2Fe-2S]-[ferredoxin] + H2O = (2E)-4-hydroxy-3-methylbut-2-enyl diphosphate + 2 reduced [2Fe-2S]-[ferredoxin] + 2 H(+) [RHEA:24825]
  isopentenyl diphosphate + 2 oxidized [2Fe-2S]-[ferredoxin] + H2O = (2E)-4-hydroxy-3-methylbut-2-enyl diphosphate + 2 reduced [2Fe-2S]-[ferredoxin] + 2 H(+) [RHEA:24488]
